Pathway: Flagellar assembly - Kordia antarctica
KEGG pathway kan02040
Organism: Kordia antarctica (Prokaryotes > Bacteria > Bacteroidota > Kordia)
The steps and any description are KEGG's general ones. This genome's genes are matched to them by orthology.
Class: Cellular Processes > Cell motility

Genes
- sigA (IMCC3317_38780): RNA polymerase sigma factor SigA [K03086]
- rpoN (IMCC3317_34800): RNA polymerase sigma-54 factor [K03092]
